9925 (GEMsforTrophicLevels): Drug metabolism (part 1 of 3)
Organism: Capra hircus
557 reactions and 53 genes.

1. glucuronidation of 1-hydroxy ibuprofen, EC 2.4.1.17
   UDP-glucuronate + 1-hydroxy S-ibuprofen -> UDP + 1-hydroxy S-ibuprofen-glucuronide  (endoplasmic reticulum)
   Genes: LOC102190288
   Evidence: PMID 9515184

2. 1HIBUPGLUitr
   1-hydroxy S-ibuprofen-glucuronide [endoplasmic reticulum] <-> 1-hydroxy S-ibuprofen-glucuronide [cytosol]

3. release of 1-hydroxy S-ibuprofen-glucuronide into hepatic vein
   1-hydroxy S-ibuprofen-glucuronide [cytosol] <-> 1-hydroxy S-ibuprofen-glucuronide [extracellular]
   Evidence: PMID 9515184

4. uptake of 1-OH-midazolam-glucuronide into hepatocytes
   1'-OH-midazolam-glucuronide [extracellular] <-> 1'-OH-midazolam-glucuronide [cytosol]
   Evidence: PMID 17498391

5. 1HMDGLUCitr
   1'-OH-midazolam-glucuronide [endoplasmic reticulum] <-> 1'-OH-midazolam-glucuronide [cytosol]

6. beta oxidation of 3-S-hydroxy-pravastatin-CoA to tatranor-CoA derivative in hepatocytes, mitochondria, EC 1.3.99.-, 4.2.1.17, 1.1.1.211, 2.3.1.16
   2 CoA + 2 FAD + 2 H2O + 2 NAD+ + 3'-S-hydroxy-pravastatin-CoA -> 2 acetyl-CoA + 2 FADH2 + 2 H+ + 2 NADH + O2 + 3'-S-hydroxy-pravastatin-tetranor-CoA  (mitochondria)
   Genes: HADHA or HADHB or ACADVL
   Evidence: PMID 1680649

7. 3HPVSTETCOAitm
   3'-S-hydroxy-pravastatin-tetranor-CoA [mitochondria] <-> 3'-S-hydroxy-pravastatin-tetranor-CoA [cytosol]

8. 3HPVSTETCOAitx
   3'-S-hydroxy-pravastatin-tetranor-CoA [peroxisome] <-> 3'-S-hydroxy-pravastatin-tetranor-CoA [cytosol]

9. 3HPVSTEThc
   H2O + 3'-S-hydroxy-pravastatin-tetranor-CoA -> CoA + H+ + 3'-S-hydroxy-pravastatin-tetranor  (cytosol)

10. efflux of 3-S-hydroxy-pravastatin-tetranor into bile
   ATP [cytosol] + H2O [cytosol] + 3'-S-hydroxy-pravastatin-tetranor [cytosol] -> ADP [cytosol] + H+ [cytosol] + Pi [cytosol] + 3'-S-hydroxy-pravastatin-tetranor [extracellular]
   Genes: ABCB11 or ABCC2 or ABCG2
   Evidence: PMID 16714062, 17177112

11. exit of 3-S-hydroxy-pravastatin-tetranor into hepatic vein
   3'-S-hydroxy-pravastatin-tetranor [cytosol] <-> 3'-S-hydroxy-pravastatin-tetranor [extracellular]
   Evidence: PMID 1680649, 11192473, 9804052, 16714062, 18563955

12. formation of 3-methoxy-acetaminophen in hepatocytes
   SAM + 3-hydroxy-acetaminophen -> H+ + SAH + 3-methoxy-acetaminophen  (cytosol)
   Evidence: PMID 6705983, 3936286, 12418493

13. sulphation of 3-methoxy-acetaminophen in hepatocytes
   PAPS + SAH + 3-methoxy-acetaminophen -> PAP + SAM + sulphate-conjugate-3-methoxy-acetaminophen  (cytosol)
   Evidence: PMID 1026559, 11215692

14. PAPitr
   PAP [endoplasmic reticulum] <-> PAP [cytosol]

15. efflux of sulphate-conjugate-3-methoxy-acetaminophen into hepatic vein
   ATP [cytosol] + H2O [cytosol] + sulphate-conjugate-3-methoxy-acetaminophen [cytosol] -> ADP [cytosol] + H+ [cytosol] + Pi [cytosol] + sulphate-conjugate-3-methoxy-acetaminophen [extracellular]
   Evidence: PMID 1026559, 11215692

16. 3MEACMPitr
   3-methoxy-acetaminophen [cytosol] <-> 3-methoxy-acetaminophen [endoplasmic reticulum]

17. efflux of 3-OH-acetaminophen into hepatic vein
   ATP [cytosol] + H2O [cytosol] + 3-hydroxy-acetaminophen [cytosol] -> ADP [cytosol] + H+ [cytosol] + Pi [cytosol] + 3-hydroxy-acetaminophen [extracellular]
   Evidence: PMID 1026559, 11215692

18. oxidation of 3-alpha-iso-pravastatin to 5,6-epoxy-3-alpha-iso-pravastatin in hepatocytes, EC 1.14.13.-
   H+ + NADPH + O2 + 3-alpha-iso-pravastatin -> H2O + NADP+ + 5,6-epoxy-3-alpha-iso-pravastatin  (endoplasmic reticulum)
   Genes: CYP3A28 or CYP3A24 or CYP3A76
   Evidence: PMID 9929499, 1680649, 9804052, 11192474

19. 56EPPVSitr
   5,6-epoxy-3-alpha-iso-pravastatin [endoplasmic reticulum] <-> 5,6-epoxy-3-alpha-iso-pravastatin [cytosol]

20. efflux of 5,6-epoxy-3-alpha-iso-pravastatin into bile
   ATP [cytosol] + H2O [cytosol] + 5,6-epoxy-3-alpha-iso-pravastatin [cytosol] -> ADP [cytosol] + H+ [cytosol] + Pi [cytosol] + 5,6-epoxy-3-alpha-iso-pravastatin [extracellular]
   Genes: ABCB11 or ABCC2 or ABCG2
   Evidence: PMID 16714062, 17177112

21. exit of 5,6-epoxy-3-alpha-iso-pravastatin into hepatic vein
   5,6-epoxy-3-alpha-iso-pravastatin [cytosol] <-> 5,6-epoxy-3-alpha-iso-pravastatin [extracellular]
   Evidence: PMID 1680649, 11192473, 9804052, 16714062, 18563955

22. exit of 5-hydroxy-fluvastatin-glucuronide into hepatic vein for excretion in urine
   5-hydroxy-fluvastatin-glucuronide [cytosol] <-> 5-hydroxy-fluvastatin-glucuronide [extracellular]
   Evidence: PMID 8104114, 11368292

23. conversion of 6-beta-carboxy simvastatin lactone to acid form, EC 3.1.1.2
   H2O + 6'-beta-carboxy-simvastatin-lactone form -> H+ + 6'-beta-carboxy-simvastatin-acid form  (cytosol)
   Genes: PON3
   Evidence: PMID 1976071, 9321523

24. efflux of 6-beta-carboxy-simvastatin-acid form into bile
   ATP [cytosol] + H2O [cytosol] + 6'-beta-carboxy-simvastatin-acid form [cytosol] -> ADP [cytosol] + H+ [cytosol] + Pi [cytosol] + 6'-beta-carboxy-simvastatin-acid form [extracellular]
   Evidence: PMID 19482594, 16321621, 15497697

25. uptake of 6-beta-hydroxy-lovastatin by hepatocytes
   6'-beta-hydroxy-lovastatin lactone form [extracellular] <-> 6'-beta-hydroxy-lovastatin lactone form [cytosol]
   Evidence: PMID 16714062, 19785645

26. conversion of lactone form of 6-beta-hydroxy-lovastatin to acid form, EC 3.1.1.2
   H2O + 6'-beta-hydroxy-lovastatin lactone form -> H+ + 6'-beta-hydroxy-lovastatin-acid form  (cytosol)
   Genes: PON3
   Evidence: PMID 7905377

27. acid catalyzed rearrangement of 6-beta-hydroxy-lovastatin-acid form
   6'-beta-hydroxy-lovastatin-acid form -> 3'-hydroxy-iso-delta-4',5'-hydroxy acid form of lovastatin  (cytosol)
   Evidence: PMID 7905377

28. release of 3-hydroxy-iso-delta-4,5-hydroxy acid form of lovastatin into bile
   ATP [cytosol] + H2O [cytosol] + 3'-hydroxy-iso-delta-4',5'-hydroxy acid form of lovastatin [cytosol] -> ADP [cytosol] + H+ [cytosol] + Pi [cytosol] + 3'-hydroxy-iso-delta-4',5'-hydroxy acid form of lovastatin [extracellular]
   Genes: LOC102174202 or ABCB1 or LOC106502019

29. 6HLVSTACIDitr
   6'-beta-hydroxy-lovastatin-acid form [endoplasmic reticulum] <-> 6'-beta-hydroxy-lovastatin-acid form [cytosol]

30. 6HLVSTitr
   6'-beta-hydroxy-lovastatin lactone form [endoplasmic reticulum] <-> 6'-beta-hydroxy-lovastatin lactone form [cytosol]

31. conversion of 6-beta-hydroxy-methyl simvastatin lactone to acid form, EC 3.1.1.2
   H2O + 6'-beta-hydroxy-methyl-simvastatin-lactone form -> H+ + 6'-beta-hydroxy-methyl-simvastatin-acid form  (cytosol)
   Genes: PON3
   Evidence: PMID 1976071, 9321523

32. efflux of 6-beta-hydroxy-methyl-simvastatin-acid into bile
   ATP [cytosol] + H2O [cytosol] + 6'-beta-hydroxy-methyl-simvastatin-acid form [cytosol] -> ADP [cytosol] + H+ [cytosol] + Pi [cytosol] + 6'-beta-hydroxy-methyl-simvastatin-acid form [extracellular]
   Evidence: PMID 19482594, 16321621, 15497697

33. uptake of 6-exomethylene-lovastatin by hepatocytes
   6'-exomethylene-lovastatin lactone form [extracellular] <-> 6'-exomethylene-lovastatin lactone form [cytosol]
   Evidence: PMID 16714062, 19785645

34. conversion of lactone form of 6-exomethylene-lovastatin to acid form, EC 3.1.1.2
   H2O + 6'-exomethylene-lovastatin lactone form -> H+ + 6'-exomethylene-lovastatin-acid form  (cytosol)
   Genes: PON3
   Evidence: PMID 9929499, 15772423, 1929403

35. release of 6-exomethylene-lovastatin-acid form into bile
   ATP [cytosol] + H2O [cytosol] + 6'-exomethylene-lovastatin-acid form [cytosol] -> ADP [cytosol] + H+ [cytosol] + Pi [cytosol] + 6'-exomethylene-lovastatin-acid form [extracellular]
   Genes: LOC102174202 or ABCB1 or LOC106502019

36. 6MELVACIDitr
   6'-exomethylene-lovastatin-acid form [endoplasmic reticulum] <-> 6'-exomethylene-lovastatin-acid form [cytosol]

37. 6MELVSTitr
   6'-exomethylene-lovastatin lactone form [endoplasmic reticulum] <-> 6'-exomethylene-lovastatin lactone form [cytosol]

38. exit of 6-hydroxy-fluvastatin-glucuronide into hepatic vein for excretion in urine
   6-hydroxy-fluvastatin-glucuronide [cytosol] <-> 6-hydroxy-fluvastatin-glucuronide [extracellular]
   Evidence: PMID 8104114, 11368292

39. efflux of 6-hydroxy-fluvastatin into bile for excretion into faeces
   ATP [cytosol] + H2O [cytosol] + 6-hydroxy-fluvastatin [cytosol] -> ADP [cytosol] + H+ [cytosol] + Pi [cytosol] + 6-hydroxy-fluvastatin [extracellular]
   Evidence: PMID 16046661, 16026004, 11368292

40. glucuronidation of 7-beta-OH-gliclazide-glucuronide in hepatocytes
   UDP-glucuronate + 7-beta-OH-gliclazide -> H+ + UDP + 7-beta-OH-gliclazide-glucuronide  (endoplasmic reticulum)
   Evidence: PMID 3984386

41. 7BHGLZGLCitr
   7-beta-OH-gliclazide-glucuronide [endoplasmic reticulum] <-> 7-beta-OH-gliclazide-glucuronide [cytosol]

42. excretion of 7-beta-OH-gliclazide-glucuronide into bile
   ATP [cytosol] + H2O [cytosol] + 7-beta-OH-gliclazide-glucuronide [cytosol] -> ADP [cytosol] + H+ [cytosol] + Pi [cytosol] + 7-beta-OH-gliclazide-glucuronide [extracellular]
   Evidence: PMID 1794262

43. excretion of 7-beta-OH-gliclazide-glucuronide into hepatic vein
   7-beta-OH-gliclazide-glucuronide [cytosol] <-> 7-beta-OH-gliclazide-glucuronide [extracellular]
   Evidence: PMID 8825191

44. oxidation of 3-alpha-iso-pravastatin to 7-hydroxy-3-alpha-iso-pravastatin in hepatocytes, EC 1.14.13.-
   H+ + NADPH + O2 + 3-alpha-iso-pravastatin -> H2O + NADP+ + 7-hydroxy-3-alpha-iso-pravastatin  (endoplasmic reticulum)
   Genes: CYP3A28 or CYP3A24 or CYP3A76
   Evidence: PMID 9929499, 1680649, 9804052, 11192474

45. 7HPVSitr
   7-hydroxy-3-alpha-iso-pravastatin [endoplasmic reticulum] <-> 7-hydroxy-3-alpha-iso-pravastatin [cytosol]

46. efflux of 7-hydroxy-3-alpha-iso-pravastatin into bile
   ATP [cytosol] + H2O [cytosol] + 7-hydroxy-3-alpha-iso-pravastatin [cytosol] -> ADP [cytosol] + H+ [cytosol] + Pi [cytosol] + 7-hydroxy-3-alpha-iso-pravastatin [extracellular]
   Genes: ABCB11 or ABCC2 or ABCG2
   Evidence: PMID 16714062, 17177112

47. exit of 7-hydroxy-3-alpha-iso-pravastatin into hepatic vein
   7-hydroxy-3-alpha-iso-pravastatin [cytosol] <-> 7-hydroxy-3-alpha-iso-pravastatin [extracellular]
   Evidence: PMID 1680649, 11192473, 9804052, 16714062, 18563955

48. uptake of allopurinol by the enterocytes
   H+ [extracellular] + allopurinol [extracellular] -> H+ [cytosol] + allopurinol [cytosol]
   Genes: SLC28A3
   Evidence: PMID 17655371

49. oxidation of allopurinol to oxypurinol in hepatocytes, EC 1.17.3.2, 1.2.3.1
   H2O + O2 + allopurinol -> H2O2 + oxypurinol  (cytosol)
   Genes: LOC102187632 or XDH
   Evidence: PMID 17655371

50. conjugation of oxypurinol to oxypurinol-1-riboside
   oxypurinol + udp-ribose -> H+ + UDP + oxypurinol-1-riboside  (cytosol)
   Evidence: PMID 17655371

51. release of oxypurinol-1-riboside into hepatic vein
   oxypurinol-1-riboside [cytosol] <-> oxypurinol-1-riboside [extracellular]
   Evidence: PMID 17655371

52. conjugation of oxypurinol to oxypurinol-7-riboside
   oxypurinol + udp-ribose -> H+ + UDP + oxypurinol-7-riboside  (cytosol)
   Evidence: PMID 17655371

53. release of oxypurinol-7-riboside into hepatic vein
   oxypurinol-7-riboside [cytosol] <-> oxypurinol-7-riboside [extracellular]
   Evidence: PMID 17655371

54. uptake of oxypurinol by hepatocytes
   oxypurinol [extracellular] <-> oxypurinol [cytosol]
   Genes: SLC22A7
   Evidence: PMID 17655371

55. release of oxypurinol into portal blood
   H+ [cytosol] + oxypurinol [cytosol] <-> H+ [extracellular] + oxypurinol [extracellular]
   Evidence: PMID 17655371

56. uptake of allopurinol by the hepatocytes
   allopurinol [extracellular] <-> allopurinol [cytosol]
   Genes: SLC22A7
   Evidence: PMID 17655371

57. uptake of allopurinol by the enterocytes
   Na+ [extracellular] + allopurinol [extracellular] -> Na+ [cytosol] + allopurinol [cytosol]
   Genes: SLC28A1 or SLC28A3 or SLC28A2
   Evidence: PMID 14625347, 17722647

58. efflux of AM1Ac-cyclosporine into hepatic vein
   AM1Ac (cyclosporine) [cytosol] <-> AM1Ac (cyclosporine) [extracellular]
   Evidence: PMID 1788988, 8361996, 8595701, 3276417

59. efflux of AM1c-glucuronide into bile
   ATP [cytosol] + H2O [cytosol] + AM1c-glucuronide (cyclosporine) [cytosol] -> ADP [cytosol] + H+ [cytosol] + Pi [cytosol] + AM1c-glucuronide (cyclosporine) [extracellular]
   Evidence: PMID 8361996, 8595701, 3276417, 1788988

60. release of S-carboxy ibuprofen glucuronide into hepatic vein
   S-carboxy ibuprofen glucuronide [cytosol] <-> S-carboxy ibuprofen glucuronide [extracellular]
   Evidence: PMID 9515184

61. release of R-carboxy ibuprofen into hepatic vein
   R-carboxy ibuprofen [cytosol] <-> R-carboxy ibuprofen [extracellular]
   Evidence: PMID 9515184

62. release of S-carboxy ibuprofen into hepatic vein
   S-carboxy ibuprofen [cytosol] <-> S-carboxy ibuprofen [extracellular]
   Evidence: PMID 9515184

63. oxidation of methyl-hydroxy-gliclazide to carboxy-gliclazide in hepatocytes
   O2 + Methyl-hydroxy-gliclazide -> H+ + H2O + carboxy-gliclazide  (endoplasmic reticulum)
   Evidence: PMID 18204476, 1794262, 17517049, 8825191, 3984386

64. CRGLZitr
   carboxy-gliclazide [endoplasmic reticulum] <-> carboxy-gliclazide [cytosol]

65. excretion of carboxy-gliclazide into bile
   ATP [cytosol] + H2O [cytosol] + carboxy-gliclazide [cytosol] -> ADP [cytosol] + H+ [cytosol] + Pi [cytosol] + carboxy-gliclazide [extracellular]
   Evidence: PMID 1794262

66. excretion of carboxy-gliclazide into hepatic vein
   carboxy-gliclazide [cytosol] <-> carboxy-gliclazide [extracellular]
   Evidence: PMID 8825191

67. de-lactonization of cerivastatin-M31 to cerivastatin-M23 in hepatocytes
   H+ + H2O + SAH + cerivastatin-M31 -> SAM + cerivastatin-M23  (cytosol)
   Evidence: PMID 9172950, 11950779, 15801541

68. efflux of cerivastatin-M23 into bile
   ATP [cytosol] + H2O [cytosol] + cerivastatin-M23 [cytosol] -> ADP [cytosol] + H+ [cytosol] + Pi [cytosol] + cerivastatin-M23 [extracellular]
   Genes: ABCG2

69. exit of cerivastatin-M23 into hepatic vein
   cerivastatin-M23 [cytosol] <-> cerivastatin-M23 [extracellular]
   Evidence: PMID 10976657

70. exit of deoxy-fluvastatin-dinor into hepatic vein for excretion in urine
   deoxy-fluvastatin-dinor [cytosol] <-> deoxy-fluvastatin-dinor [extracellular]
   Evidence: PMID 8104114, 11368292

71. efflux of N-desisopropyl-fluvastatin into bile for excretion into faeces
   ATP [cytosol] + H2O [cytosol] + N-desisopropyl-fluvastatin [cytosol] -> ADP [cytosol] + H+ [cytosol] + Pi [cytosol] + N-desisopropyl-fluvastatin [extracellular]
   Evidence: PMID 16046661, 16026004, 11368292

72. efflux of 31-O-Desmethyl,19-Hydroxy,37, 39-Epoxy-tacrolimus into bile
   ATP [cytosol] + H2O [cytosol] + 31-O-Desmethyl,19-Hydroxy,37, 39-Epoxy-tacrolimus [cytosol] -> ADP [cytosol] + H+ [cytosol] + Pi [cytosol] + 31-O-Desmethyl,19-Hydroxy,37, 39-Epoxy-tacrolimus [extracellular]
   Evidence: PMID 10348790, 17965516, 12190331, 7534100

73. exit of 31-O-Desmethyl,19-Hydroxy,37, 39-Epoxy-tacrolimus into hepatic vein
   31-O-Desmethyl,19-Hydroxy,37, 39-Epoxy-tacrolimus [cytosol] -> 31-O-Desmethyl,19-Hydroxy,37, 39-Epoxy-tacrolimus [extracellular]
   Evidence: PMID 10348790, 17965516, 12190331, 7534100

74. exit of des-isopropyl-dihydro-fluvastatin-tetranor-glucuronide into hepatic vein for excretion in urine
   des-isopropyl-dihydro-fluvastatin-tetranor-glucuronide [cytosol] <-> des-isopropyl-dihydro-fluvastatin-tetranor-glucuronide [extracellular]
   Evidence: PMID 8104114, 11368292

75. exit of des-isopropyl-dihydro-fluvastatin-tetranor into hepatic vein for excretion in urine
   des-isopropyl-dihydro-fluvastatin-tetranor [cytosol] <-> des-isopropyl-dihydro-fluvastatin-tetranor [extracellular]
   Evidence: PMID 8104114, 11368292

76. efflux of glucuronide-conjugate of 3-methoxy-acetaminophen into hepatic vein
   ATP [cytosol] + H2O [cytosol] + glucuronide-conjugate of 3-methoxy-acetaminophen [cytosol] -> ADP [cytosol] + H+ [cytosol] + Pi [cytosol] + glucuronide-conjugate of 3-methoxy-acetaminophen [extracellular]
   Evidence: PMID 1026559, 11215692

77. efflux of glucuronide-thiomethyl-acetaminophen conjugate into hepatic vein
   ATP [cytosol] + H2O [cytosol] + glucuronide-thiomethyl-acetaminophen conjugate [cytosol] -> ADP [cytosol] + H+ [cytosol] + Pi [cytosol] + glucuronide-thiomethyl-acetaminophen conjugate [extracellular]
   Evidence: PMID 1026559, 11215692

78. uptake of ibuprofen-R into hepatocytes
   urate [cytosol] + ibuprofen-R [extracellular] <-> urate [extracellular] + ibuprofen-R [cytosol]
   Evidence: PMID 9918568, 21389119, 10462545, 18309312, 12883891

79. thioesterification of ibuprofen_R in hepatocytes, EC 6.2.1.3
   ATP + CoA + ibuprofen-R -> AMP + PPi + ibuprofen-CoA-R form  (cytosol)
   Genes: ACSL1
   Evidence: PMID 10725307, 1859831, 8381432, 18988084

80. chiral conversion of R to S form of iburpofen in hepatocytes, EC 5.1.99.4
   ibuprofen-CoA-R form <-> ibuprofen-CoA-S form  (cytosol)
   Genes: AMACR
   Evidence: PMID 8381432, 19949916

81. hydrolysis of ibuprofen-CoA in hepatocytes, EC 3.1.2.2, 3.1.2.27, 3.1.2.-
   H2O + ibuprofen-CoA-S form -> CoA + H+ + ibuprofen-S  (cytosol)
   Genes: LOC102182233 or LOC102181962 or LOC102184912 or ACOT8 or ACOT11
   Evidence: PMID 9299485

82. biliary excretion of ibuprofen from hepatocytes
   ATP [cytosol] + H2O [cytosol] + ibuprofen-S [cytosol] -> ADP [cytosol] + H+ [cytosol] + Pi [cytosol] + ibuprofen-S [extracellular]
   Evidence: PMID 20032540

83. uptake of ibuprofen-S into hepatocytes
   urate [cytosol] + ibuprofen-S [extracellular] <-> urate [extracellular] + ibuprofen-S [cytosol]
   Evidence: PMID 9918568, 21389119, 10462545, 18309312, 12883891

84. passive diffusion of ibuprofen_S
   ibuprofen-S [extracellular] <-> ibuprofen-S [cytosol]
   Evidence: PMID 20726987

85. IBUP Sitr
   ibuprofen-S [cytosol] <-> ibuprofen-S [endoplasmic reticulum]

86. glucuronidation of ibuprofen in hepatocytes, EC 2.4.1.17
   UDP-glucuronate + ibuprofen-S -> UDP + ibuprofen acyl glucuronide  (endoplasmic reticulum)
   Genes: LOC102190288
   Evidence: PMID 21862693, 11154740, 10836148, 20926620

87. IBUPGLUCitr
   ibuprofen acyl glucuronide [endoplasmic reticulum] <-> ibuprofen acyl glucuronide [cytosol]

88. uptake of ibuprofen acyl glucuronide into hepatocytes
   ibuprofen acyl glucuronide [extracellular] <-> ibuprofen acyl glucuronide [cytosol]

89. release of iboprofen acyl glucuronides into the portal blood
   ATP [cytosol] + H2O [cytosol] + ibuprofen acyl glucuronide [cytosol] -> ADP [cytosol] + H+ [cytosol] + Pi [cytosol] + ibuprofen acyl glucuronide [extracellular]
   Evidence: PMID 19889793

90. oxidation of S-ibuprofen to 2-hydroxy-ibuprofen in heaptocytes, EC 1.14.13.-, 1.14.14.1
   H+ + NADPH + O2 + ibuprofen-S -> H2O + NADP+ + 2-hydroxy-S-ibuprofen  (endoplasmic reticulum)
   Genes: CYP3A28 or CYP3A24 or CYP3A76
   Evidence: PMID 9296349, 12296989, 18787056

91. glucuronidation of S-2-hydroxy ibuprofen, EC 2.4.1.17
   UDP-glucuronate + 2-hydroxy-S-ibuprofen -> UDP + 2-hydroxy S-ibuprofen-glucuronide  (endoplasmic reticulum)
   Genes: LOC102190288
   Evidence: PMID 9515184

92. 2HIBUPGLUC Sitr
   2-hydroxy S-ibuprofen-glucuronide [endoplasmic reticulum] <-> 2-hydroxy S-ibuprofen-glucuronide [cytosol]

93. release of 2-hydroxy S-ibuprofen-glucuronide into hepatic vein
   2-hydroxy S-ibuprofen-glucuronide [cytosol] <-> 2-hydroxy S-ibuprofen-glucuronide [extracellular]
   Evidence: PMID 9515184

94. 2HIBUP Sitr
   2-hydroxy-S-ibuprofen [endoplasmic reticulum] <-> 2-hydroxy-S-ibuprofen [cytosol]

95. release of S-2-hydroxy-ibuprofen into hepatic vein
   2-hydroxy-S-ibuprofen [cytosol] <-> 2-hydroxy-S-ibuprofen [extracellular]
   Evidence: PMID 9515184

96. oxidation of S-ibuprofen to 3-hydroxy-ibuprofen in heaptocytes, EC 1.14.13.-, 1.14.14.1
   H+ + NADPH + O2 + ibuprofen-S -> H2O + NADP+ + 3-hydroxy S-ibuprofen  (endoplasmic reticulum)
   Genes: CYP3A28 or CYP3A24 or CYP3A76
   Evidence: PMID 9296349, 18787056

97. glucuronidation of S-3-hydroxy ibuprofen, EC 2.4.1.17
   UDP-glucuronate + 3-hydroxy S-ibuprofen -> UDP + 3-hydroxy S-ibuprofen-glucuronide  (endoplasmic reticulum)
   Genes: LOC102190288
   Evidence: PMID 9515184

98. 3HIBUPGLUC Sitr
   3-hydroxy S-ibuprofen-glucuronide [endoplasmic reticulum] <-> 3-hydroxy S-ibuprofen-glucuronide [cytosol]

99. release of 3-hydroxy S-ibuprofen-glucuronide into hepatic vein
   3-hydroxy S-ibuprofen-glucuronide [cytosol] <-> 3-hydroxy S-ibuprofen-glucuronide [extracellular]
   Evidence: PMID 9515184

100. 3HIBUP Sitr
   3-hydroxy S-ibuprofen [endoplasmic reticulum] <-> 3-hydroxy S-ibuprofen [cytosol]

101. release of S-3-hydroxy-ibuprofen into hepatic vein
   3-hydroxy S-ibuprofen [cytosol] <-> 3-hydroxy S-ibuprofen [extracellular]
   Evidence: PMID 9515184

102. taurine conjugation of S-ibuprofen
   taurine + ibuprofen-CoA-S form -> CoA + H+ + taurine conjugate of S-ibuprofen  (cytosol)

103. release of taurine conjugate of S-ibuprofen into hepatic vein
   taurine conjugate of S-ibuprofen [cytosol] <-> taurine conjugate of S-ibuprofen [extracellular]
   Evidence: PMID 9515184

104. passive diffusion of ibuprofen_R
   ibuprofen-R [extracellular] <-> ibuprofen-R [cytosol]
   Evidence: PMID 20726987

105. IBUP Ritr
   ibuprofen-R [cytosol] <-> ibuprofen-R [endoplasmic reticulum]

106. oxidation of R-ibuprofen to 2-hydroxy-ibuprofen in heaptocytes, EC 1.14.13.-, 1.14.14.1
   H+ + NADPH + O2 + ibuprofen-R -> H2O + NADP+ + 2-hydroxy-R-ibuprofen  (endoplasmic reticulum)
   Genes: CYP3A28 or CYP3A24 or CYP3A76
   Evidence: PMID 9296349, 18787056

107. 2HIBUP Ritr
   2-hydroxy-R-ibuprofen [endoplasmic reticulum] <-> 2-hydroxy-R-ibuprofen [cytosol]

108. release of R-2-hydroxy-ibuprofen into hepatic vein
   2-hydroxy-R-ibuprofen [cytosol] <-> 2-hydroxy-R-ibuprofen [extracellular]
   Evidence: PMID 9515184

109. oxidation of R-ibuprofen to 3-hydroxy-ibuprofen in heaptocytes, EC 1.14.13.-, 1.14.14.1
   H+ + NADPH + O2 + ibuprofen-R -> H2O + NADP+ + 3-hydroxy R-ibuprofen  (endoplasmic reticulum)
   Genes: CYP3A28 or CYP3A24 or CYP3A76
   Evidence: PMID 9296349, 18787056

110. 3HIBUP Ritr
   3-hydroxy R-ibuprofen [endoplasmic reticulum] <-> 3-hydroxy R-ibuprofen [cytosol]

111. release of R-3-hydroxy-ibuprofen into hepatic vein
   3-hydroxy R-ibuprofen [cytosol] <-> 3-hydroxy R-ibuprofen [extracellular]
   Evidence: PMID 9515184

112. uptake of Losartan-E3174 into hepatocytes via diffusion
   Losartan-E3174/ losartan-M6 [extracellular] <-> Losartan-E3174/ losartan-M6 [cytosol]
   Evidence: PMID 16029066

113. uptake of Losartan-E3174 into hepatocytes
   chloride [cytosol] + Losartan-E3174/ losartan-M6 [extracellular] <-> chloride [extracellular] + Losartan-E3174/ losartan-M6 [cytosol]
   Evidence: PMID 12024214

114. LST4EXPitr
   Losartan-E3174/ losartan-M6 [endoplasmic reticulum] <-> Losartan-E3174/ losartan-M6 [cytosol]

115. uptake of Losartan-N2-glucuronide / Losartan-M7 into hepatocytes
   chloride [cytosol] + Losartan-N2-glucuronide / Losartan-M7 [extracellular] <-> chloride [extracellular] + Losartan-N2-glucuronide / Losartan-M7 [cytosol]
   Evidence: PMID 12024214

116. uptake of Losartan-N2-glucuronide / Losartan-M7 into hepatocytes via diffusion
   Losartan-N2-glucuronide / Losartan-M7 [extracellular] <-> Losartan-N2-glucuronide / Losartan-M7 [cytosol]
   Evidence: PMID 16029066

117. LSTNM7itr
   Losartan-N2-glucuronide / Losartan-M7 [endoplasmic reticulum] <-> Losartan-N2-glucuronide / Losartan-M7 [cytosol]

118. uptake of losartan via antiport into enterocytes
   chloride [cytosol] + Losartan [extracellular] <-> chloride [extracellular] + Losartan [cytosol]
   Evidence: PMID 12024214

119. efflux of losartan by P-gp from the enterocytes into lumen, EC 3.6.3.44
   ATP [cytosol] + H2O [cytosol] + Losartan [cytosol] -> ADP [cytosol] + H+ [cytosol] + Pi [cytosol] + Losartan [extracellular]
   Genes: LOC102174202 or ABCB1 or LOC106502019
   Evidence: PMID 20103563

120. uptake of losartan via diffusion into enterocytes
   Losartan [extracellular] <-> Losartan [cytosol]
   Evidence: PMID 10725273, 18824524

121. LSTNitr
   Losartan [cytosol] <-> Losartan [endoplasmic reticulum]

122. oxidation of losartan to active metabolite EXP3174 (M6) in hepatocytes, EC 1.14.13.-
   O2 + Losartan -> H+ + H2O + Losartan-E3174/ losartan-M6  (endoplasmic reticulum)
   Genes: CYP3A28 or CYP3A24 or CYP3A76
   Evidence: PMID 16029066, 7736913, 1352222, 8529329, 7736926, 11408373

123. glucuronidation of losartan-M6 to losartan-M4 in hepatocytes
   UDP-glucuronate + Losartan-E3174/ losartan-M6 -> UDP + Losartan-M4 (glucuronide derivative)  (endoplasmic reticulum)
   Evidence: PMID 16029066, 1352222, 18378273

124. LSTNM4itr
   Losartan-M4 (glucuronide derivative) [cytosol] <-> Losartan-M4 (glucuronide derivative) [endoplasmic reticulum]

125. oxidation of losartan to Losartan-M1 in hepatocytes, EC 1.14.13.-
   H+ + NADPH + O2 + Losartan -> H2O + NADP+ + Losartan-M1  (endoplasmic reticulum)
   Genes: CYP3A28 or CYP3A24 or CYP3A76
   Evidence: PMID 16029066, 1352222, 18378273

126. LSTNM1itr
   Losartan-M1 [cytosol] <-> Losartan-M1 [endoplasmic reticulum]

127. oxidation of losartan to Losartan-M2 in hepatocytes, EC 1.14.13.-
   H+ + NADPH + O2 + Losartan -> H2O + NADP+ + Losartan-M2  (endoplasmic reticulum)
   Genes: CYP3A28 or CYP3A24 or CYP3A76
   Evidence: PMID 16029066, 1352222, 18378273

128. LSTNM2itr
   Losartan-M2 [cytosol] <-> Losartan-M2 [endoplasmic reticulum]

129. oxidation of losartan to Losartan-M5 in hepatocytes, EC 1.14.13.-
   H+ + NADPH + O2 + Losartan -> H2O + NADP+ + Losartan-M5  (endoplasmic reticulum)
   Genes: CYP3A28 or CYP3A24 or CYP3A76
   Evidence: PMID 16029066, 1352222, 18378273

130. LSTNM5itr
   Losartan-M5 [cytosol] <-> Losartan-M5 [endoplasmic reticulum]

131. glucuronidation of losartan to losartan-M7/Losartan-N2-glucuronide in hepatocytes, EC 2.4.1.17
   UDP-glucuronate + Losartan -> UDP + Losartan-N2-glucuronide / Losartan-M7  (endoplasmic reticulum)
   Genes: LOC102190288
   Evidence: PMID 16029066, 1352222, 18378273

132. efflux of Torasemide-M1 into hepatic vein
   chloride [extracellular] + Torasemide-M1 [cytosol] <-> chloride [cytosol] + Torasemide-M1 [extracellular]
   Evidence: PMID 9474471, 16934049, 10919840

133. efflux of Torasemide-M3 into hepatic vein
   chloride [extracellular] + Torasemide-M3 [cytosol] <-> chloride [cytosol] + Torasemide-M3 [extracellular]
   Evidence: PMID 9474471, 16934049, 10919840

134. efflux of Torasemide-M5 into hepatic vein
   chloride [extracellular] + Torasemide-M5 [cytosol] <-> chloride [cytosol] + Torasemide-M5 [extracellular]
   Evidence: PMID 9474471, 16934049, 10919840

135. efflux of Torasemide into hepatic vein
   chloride [extracellular] + Torasemide [cytosol] <-> chloride [cytosol] + Torasemide [extracellular]
   Evidence: PMID 9474471, 16934049, 10919840

136. uptake of torasemide into enterocytes via antiport
   HCO3- [cytosol] + Torasemide [extracellular] <-> HCO3- [extracellular] + Torasemide [cytosol]

137. uptake of 2-hydroxy-atorvastatin-acid into hepatocytes
   HCO3- [cytosol] + 2-hydroxy-atorvastatin-acid / ortho-hydroxy-atorvastatin acid [extracellular] <-> HCO3- [extracellular] + 2-hydroxy-atorvastatin-acid / ortho-hydroxy-atorvastatin acid [cytosol]
   Genes: LOC102191590 or SLCO2B1
   Evidence: PMID 21942630

138. conversion of 2-hydroxy-atorvastatin-acid to its lactone form in hepatocytes
   ATP + 2-hydroxy-atorvastatin-acid / ortho-hydroxy-atorvastatin acid -> AMP + PPi + 2-hydroxy-atorvastatin-lactone / ortho-hydroxy-atorvastatin lactone  (cytosol)
   Evidence: PMID 11038166, 14531725, 11950779

139. conversion of 2-hydroxy-atorvastatin-lactone to its acid form in hepatocytes, EC 3.1.1.2
   H2O + 2-hydroxy-atorvastatin-lactone / ortho-hydroxy-atorvastatin lactone -> H+ + 2-hydroxy-atorvastatin-acid / ortho-hydroxy-atorvastatin acid  (cytosol)
   Genes: PON3
   Evidence: PMID 11038166, 14531725, 11950779

140. efflux of 2-hydroxy-atorvastatin-acid into bile
   ATP [cytosol] + H2O [cytosol] + 2-hydroxy-atorvastatin-acid / ortho-hydroxy-atorvastatin acid [cytosol] -> ADP [cytosol] + H+ [cytosol] + Pi [cytosol] + 2-hydroxy-atorvastatin-acid / ortho-hydroxy-atorvastatin acid [extracellular]
   Genes: LOC102174202 or ABCB1 or LOC106502019 or ABCC2
   Evidence: PMID 17470524, 16258024

141. efflux of 2-hydroxy-atorvastatin-acid into portal blood
   2-hydroxy-atorvastatin-acid / ortho-hydroxy-atorvastatin acid [cytosol] <-> 2-hydroxy-atorvastatin-acid / ortho-hydroxy-atorvastatin acid [extracellular]
   Evidence: PMID 14531725, 9804052, 12036392, 18720283

142. 2HATVACIDitr
   2-hydroxy-atorvastatin-acid / ortho-hydroxy-atorvastatin acid [endoplasmic reticulum] <-> 2-hydroxy-atorvastatin-acid / ortho-hydroxy-atorvastatin acid [cytosol]

143. efflux of 2-hydroxy-atorvastatin-lactone into bile
   ATP [cytosol] + H2O [cytosol] + 2-hydroxy-atorvastatin-lactone / ortho-hydroxy-atorvastatin lactone [cytosol] -> ADP [cytosol] + H+ [cytosol] + Pi [cytosol] + 2-hydroxy-atorvastatin-lactone / ortho-hydroxy-atorvastatin lactone [extracellular]
   Genes: LOC102174202 or ABCB1 or LOC106502019 or ABCC2
   Evidence: PMID 17470524, 16258024

144. efflux of 2-hydroxy-atorvastatin-lactone into portal blood
   2-hydroxy-atorvastatin-lactone / ortho-hydroxy-atorvastatin lactone [cytosol] <-> 2-hydroxy-atorvastatin-lactone / ortho-hydroxy-atorvastatin lactone [extracellular]
   Evidence: PMID 14531725, 9804052, 12036392, 18720283

145. uptake of 2-hydroxy-atorvastatin-lactone into hepatocytes
   HCO3- [cytosol] + 2-hydroxy-atorvastatin-lactone / ortho-hydroxy-atorvastatin lactone [extracellular] <-> HCO3- [extracellular] + 2-hydroxy-atorvastatin-lactone / ortho-hydroxy-atorvastatin lactone [cytosol]
   Genes: LOC102191590 or SLCO2B1
   Evidence: PMID 21942630

146. uptake of 3-alpha-5-beta-dihydroxy pravastatin by hepatocytes
   HCO3- [cytosol] + 3'-alpha,5'beta-dihydroxy-pravastatin / 3'-alpha5'beta6'beta-trihydroxy pravastatin [extracellular] <-> HCO3- [extracellular] + 3'-alpha,5'beta-dihydroxy-pravastatin / 3'-alpha5'beta6'beta-trihydroxy pravastatin [cytosol]
   Genes: LOC102191590 or SLCO2B1
   Evidence: PMID 17177112

147. 3-alpha-5-beta-dihydroxy pravastatin exit into portal blood
   3'-alpha,5'beta-dihydroxy-pravastatin / 3'-alpha5'beta6'beta-trihydroxy pravastatin [cytosol] <-> 3'-alpha,5'beta-dihydroxy-pravastatin / 3'-alpha5'beta6'beta-trihydroxy pravastatin [extracellular]
   Evidence: PMID 11192473

148. 35DHPVSitr
   3'-alpha,5'beta-dihydroxy-pravastatin / 3'-alpha5'beta6'beta-trihydroxy pravastatin [endoplasmic reticulum] <-> 3'-alpha,5'beta-dihydroxy-pravastatin / 3'-alpha5'beta6'beta-trihydroxy pravastatin [cytosol]

149. uptake of 3-hydroxy pravastatin by hepatocytes
   HCO3- [cytosol] + 3'-S-hydroxy-pravastatin [extracellular] <-> HCO3- [extracellular] + 3'-S-hydroxy-pravastatin [cytosol]
   Genes: LOC102191590 or SLCO2B1
   Evidence: PMID 17177112

150. efflux of 3-S-hydroxy-pravastatin into bile
   ATP [cytosol] + H2O [cytosol] + 3'-S-hydroxy-pravastatin [cytosol] -> ADP [cytosol] + H+ [cytosol] + Pi [cytosol] + 3'-S-hydroxy-pravastatin [extracellular]
   Genes: ABCB11 or ABCC2 or ABCG2
   Evidence: PMID 16714062, 17177112

151. 3-hydroxy pravastatin exit into portal blood
   3'-S-hydroxy-pravastatin [cytosol] <-> 3'-S-hydroxy-pravastatin [extracellular]
   Evidence: PMID 11192473

152. 3HPVSitr
   3'-S-hydroxy-pravastatin [endoplasmic reticulum] <-> 3'-S-hydroxy-pravastatin [cytosol]

153. 3HPVSCOAhc
   ATP + CoA + 3'-S-hydroxy-pravastatin -> AMP + PPi + 3'-S-hydroxy-pravastatin-CoA  (cytosol)

154. 3HPVSCOAitm
   3'-S-hydroxy-pravastatin-CoA [mitochondria] <-> 3'-S-hydroxy-pravastatin-CoA [cytosol]

155. 3HPVSCOAitx
   3'-S-hydroxy-pravastatin-CoA [cytosol] <-> 3'-S-hydroxy-pravastatin-CoA [peroxisome]

156. beta oxidation of 3-S-hydroxy-pravastatin-CoA to tetranor-CoA in hepatocytes, peroxisomes, EC 1.3.3.6, 4.2.1.17, 1.1.1.35, 2.3.1.16
   2 CoA + 2 H2O + 2 NAD+ + O2 + 3'-S-hydroxy-pravastatin-CoA -> 2 acetyl-CoA + 2 H+ + 2 H2O2 + 2 NADH + 3'-S-hydroxy-pravastatin-tetranor-CoA  (peroxisome)
   Genes: EHHADH or ACAA1 or HSD17B4 or ACOX1
   Evidence: PMID 1680649

157. uptake of 3-alpha-iso-pravastatin by hepatocytes
   HCO3- [cytosol] + 3-alpha-iso-pravastatin [extracellular] <-> HCO3- [extracellular] + 3-alpha-iso-pravastatin [cytosol]
   Genes: LOC102191590 or SLCO2B1
   Evidence: PMID 17177112

158. efflux of 3-alpha-iso-pravastatin into bile
   ATP [cytosol] + H2O [cytosol] + 3-alpha-iso-pravastatin [cytosol] -> ADP [cytosol] + H+ [cytosol] + Pi [cytosol] + 3-alpha-iso-pravastatin [extracellular]
   Genes: ABCB11 or ABCC2 or ABCG2
   Evidence: PMID 16714062, 17177112

159. 3-alpha-iso-pravastatin exit into portal blood
   3-alpha-iso-pravastatin [cytosol] <-> 3-alpha-iso-pravastatin [extracellular]
   Evidence: PMID 11192473

160. 3ISPVSitr
   3-alpha-iso-pravastatin [endoplasmic reticulum] <-> 3-alpha-iso-pravastatin [cytosol]

161. uptake of 4-hydroxy-atorvastatin-acid into hepatocytes
   HCO3- [cytosol] + 4-hydroxy-atorvastatin-acid / para-hydroxy-atorvastatin acid [extracellular] <-> HCO3- [extracellular] + 4-hydroxy-atorvastatin-acid / para-hydroxy-atorvastatin acid [cytosol]
   Genes: LOC102191590 or SLCO2B1
   Evidence: PMID 21942630

162. efflux of 4-hydroxy-atorvastatin-acid into bile
   ATP [cytosol] + H2O [cytosol] + 4-hydroxy-atorvastatin-acid / para-hydroxy-atorvastatin acid [cytosol] -> ADP [cytosol] + H+ [cytosol] + Pi [cytosol] + 4-hydroxy-atorvastatin-acid / para-hydroxy-atorvastatin acid [extracellular]
   Genes: LOC102174202 or ABCB1 or LOC106502019 or ABCC2
   Evidence: PMID 17470524, 16258024

163. efflux of 4-hydroxy-atorvastatin-acid into portal blood
   4-hydroxy-atorvastatin-acid / para-hydroxy-atorvastatin acid [cytosol] <-> 4-hydroxy-atorvastatin-acid / para-hydroxy-atorvastatin acid [extracellular]
   Evidence: PMID 14531725, 9804052, 12036392, 18720283

164. conversion of 4-hydroxy-atorvastatin-lactone to its acid form in hepatocytes
   ATP + 4-hydroxy-atorvastatin-acid / para-hydroxy-atorvastatin acid -> AMP + PPi + 4-hydroxy-atorvastatin-lactone / para-hydroxy-atorvastatin lactone  (cytosol)
   Evidence: PMID 11038166, 14531725, 11950779

165. conversion of 4-hydroxy-atorvastatin-lactone to its acid form in hepatocytes, EC 3.1.1.2
   H2O + 4-hydroxy-atorvastatin-lactone / para-hydroxy-atorvastatin lactone -> H+ + 4-hydroxy-atorvastatin-acid / para-hydroxy-atorvastatin acid  (cytosol)
   Genes: PON3
   Evidence: PMID 11038166, 14531725, 11950779

166. 4HATVACIDitr
   4-hydroxy-atorvastatin-acid / para-hydroxy-atorvastatin acid [endoplasmic reticulum] <-> 4-hydroxy-atorvastatin-acid / para-hydroxy-atorvastatin acid [cytosol]

167. efflux of 4-hydroxy-atorvastatin-lactone into bile
   ATP [cytosol] + H2O [cytosol] + 4-hydroxy-atorvastatin-lactone / para-hydroxy-atorvastatin lactone [cytosol] -> ADP [cytosol] + H+ [cytosol] + Pi [cytosol] + 4-hydroxy-atorvastatin-lactone / para-hydroxy-atorvastatin lactone [extracellular]
   Genes: LOC102174202 or ABCB1 or LOC106502019 or ABCC2
   Evidence: PMID 17470524, 16258024

168. efflux of 4-hydroxy-atorvastatin-lactone into portal blood
   4-hydroxy-atorvastatin-lactone / para-hydroxy-atorvastatin lactone [cytosol] <-> 4-hydroxy-atorvastatin-lactone / para-hydroxy-atorvastatin lactone [extracellular]
   Evidence: PMID 14531725, 9804052, 12036392, 18720283

169. uptake of 4-hydroxy-atorvastatin-lactone into hepatocytes
   HCO3- [cytosol] + 4-hydroxy-atorvastatin-lactone / para-hydroxy-atorvastatin lactone [extracellular] <-> HCO3- [extracellular] + 4-hydroxy-atorvastatin-lactone / para-hydroxy-atorvastatin lactone [cytosol]
   Genes: LOC102191590 or SLCO2B1
   Evidence: PMID 21942630

170. 4HATVLACitr
   4-hydroxy-atorvastatin-lactone / para-hydroxy-atorvastatin lactone [endoplasmic reticulum] <-> 4-hydroxy-atorvastatin-lactone / para-hydroxy-atorvastatin lactone [cytosol]

171. uptake of 6-epi-pravastatin by hepatocytes
   HCO3- [cytosol] + 6-epipravastatin [extracellular] <-> HCO3- [extracellular] + 6-epipravastatin [cytosol]
   Genes: LOC102191590 or SLCO2B1
   Evidence: PMID 17177112

172. efflux of 6-epipravastatin into bile
   ATP [cytosol] + H2O [cytosol] + 6-epipravastatin [cytosol] -> ADP [cytosol] + H+ [cytosol] + Pi [cytosol] + 6-epipravastatin [extracellular]
   Genes: ABCB11 or ABCC2 or ABCG2
   Evidence: PMID 16714062, 17177112

173. 6-epi-pravastatin exit into portal blood
   6-epipravastatin [cytosol] <-> 6-epipravastatin [extracellular]
   Evidence: PMID 11192473

174. uptake of atorvastatin by enterocytes
   HCO3- [cytosol] + atorvastatin-acid [extracellular] <-> HCO3- [extracellular] + atorvastatin-acid [cytosol]
   Genes: SLCO2B1
   Evidence: PMID 21710988

175. uptake of atorvastatin by enterocytes by MCT1
   H+ [extracellular] + atorvastatin-acid [extracellular] <-> H+ [cytosol] + atorvastatin-acid [cytosol]
   Genes: SLC16A1 or LOC102181743
   Evidence: PMID 10751037, 14695265, 9639576

176. passive diffusion of atorvastatin into enterocytes
   atorvastatin-acid [extracellular] <-> atorvastatin-acid [cytosol]
   Evidence: PMID 21710988, 14531725

177. efflux of atorvastatin acid by P-gp from the enterocytes into lumen, EC 3.6.3.44
   ATP [cytosol] + H2O [cytosol] + atorvastatin-acid [cytosol] -> ADP [cytosol] + H+ [cytosol] + Pi [cytosol] + atorvastatin-acid [extracellular]
   Genes: LOC102174202 or ABCB1 or LOC106502019
   Evidence: PMID 10751037, 15616150

178. lactonization of atorvastatin in hepatocytes
   ATP + atorvastatin-acid -> AMP + PPi + atorvastatin-lactone  (cytosol)
   Evidence: PMID 11038166, 14531725, 11950779

179. conversion of lactone to acid form of atorvastatin in hepatocytes, EC 3.1.1.2
   H2O + atorvastatin-lactone -> H+ + atorvastatin-acid  (cytosol)
   Genes: PON3
   Evidence: PMID 11038166, 14531725, 11950779

180. ATVACIDitr
   atorvastatin-acid [cytosol] <-> atorvastatin-acid [endoplasmic reticulum]